Chlorophyll cycle

Organism: Theobroma cacao
Source: Plant Reactome R-TCA-1119320; GO: chlorophyll cycle (GO:0033354)

Inferred computationally, by protein orthology, from the curated rice pathway; names of forms and residue numbers follow that pathway's proteins.

Parent pathway: Cofactor biosyntheses

Steps:

Step 1. chlorophyll a+diphosphate->chlorophyllide a+phytyl-PP
chlorophyll a + PPi -> chlorophyllide a + phytyl-PP
Compartment: plastid stroma
Where:
  phytyl-PP = (E)-3,7,11,15-tetramethylhexadec-2-en-1-yl diphosphate